A KEGG organism pathway
Organism: Candidatus Lokiarchaeum sp. GC14_75 (Prokaryotes > Archaea > Promethearchaeota > Lokiarchaeum)
Genes are placed on KEGG's reference pathway by orthology. The organism may not use every step.

Reaction sequence 1 (genes listed for only part of it)
Step 1: IMP => N6-(1,2-Dicarboxyethyl)-AMP. GTP + IMP + L-Aspartate <=> GDP + Orthophosphate + N6-(1,2-Dicarboxyethyl)-AMP (R01135, EC 6.3.4.4). Catalysed by adenylosuccinate synthase: Lokiarch_19130.
Step 2: N6-(1,2-Dicarboxyethyl)-AMP => AMP. N6-(1,2-Dicarboxyethyl)-AMP <=> Fumarate + AMP (R01083, EC 4.3.2.2). Catalysed by adenylosuccinate lyase: purB (Lokiarch_33510).
Step 3: AMP <=> ADP. ATP + AMP <=> 2 ADP (R00127, EC 2.7.4.3). Catalysed by adenylate kinase: adk (Lokiarch_53080); adenylate kinase: cmk_2 (Lokiarch_50680), cmk_3 (Lokiarch_52550).
Step 4: ADP <=> ATP. Reaction R00331. No gene is listed for this step.

Further reactions
* 5-Phospho-alpha-D-ribose 1-diphosphate + L-Glutamine => 5-Phosphoribosylamine. 5-Phosphoribosylamine + Diphosphate + L-Glutamate <=> L-Glutamine + 5-Phospho-alpha-D-ribose 1-diphosphate + H2O (R01072, EC 2.4.2.14). Catalysed by amidophosphoribosyltransferase: purF (Lokiarch_44020), Lokiarch_44030.
* 5-Phosphoribosylamine => 5'-Phosphoribosylglycinamide. ATP + 5-Phosphoribosylamine + Glycine <=> ADP + Orthophosphate + 5'-Phosphoribosylglycinamide (R04144, EC 6.3.4.13). Catalysed by phosphoribosylamine---glycine ligase: purD (Lokiarch_09040).
* 2-(Formamido)-N1-(5'-phosphoribosyl)acetamidine => Aminoimidazole ribotide. ATP + 2-(Formamido)-N1-(5'-phosphoribosyl)acetamidine <=> ADP + Orthophosphate + Aminoimidazole ribotide (R04208, EC 6.3.3.1). Catalysed by phosphoribosylformylglycinamidine cyclo-ligase: purM (Lokiarch_33520).
* 5-Carboxyamino-1-(5-phospho-D-ribosyl)imidazole <=> 1-(5-Phospho-D-ribosyl)-5-amino-4-imidazolecarboxylate (R07405, EC 5.4.99.18). Catalysed by 5-(carboxyamino)imidazole ribonucleotide mutase: purE_1 (Lokiarch_14600).
* 1-(5'-Phosphoribosyl)-5-amino-4-(N-succinocarboxamide)-imidazole <=> 1-(5'-Phosphoribosyl)-5-amino-4-imidazolecarboxamide. 1-(5'-Phosphoribosyl)-5-amino-4-(N-succinocarboxamide)-imidazole <=> Fumarate + 1-(5'-Phosphoribosyl)-5-amino-4-imidazolecarboxamide (R04559, EC 4.3.2.2). Catalysed by adenylosuccinate lyase: purB.
* Xanthosine 5'-phosphate => GMP. ATP + Xanthosine 5'-phosphate + Ammonia <=> AMP + Diphosphate + GMP (R01230, EC 6.3.5.2). Catalysed by GMP synthase (glutamine-hydrolysing): guaA (Lokiarch_37050).
* Xanthosine 5'-phosphate => GMP. ATP + Xanthosine 5'-phosphate + L-Glutamine + H2O <=> AMP + Diphosphate + GMP + L-Glutamate (R01231, EC 6.3.5.2). Catalysed by GMP synthase (glutamine-hydrolysing): guaA.
* D-Ribose 5-phosphate => 5-Phospho-alpha-D-ribose 1-diphosphate. ATP + D-Ribose 5-phosphate <=> AMP + 5-Phospho-alpha-D-ribose 1-diphosphate (R01049, EC 2.7.6.1). Catalysed by ribose-phosphate pyrophosphokinase: prs_1 (Lokiarch_26810).
* 1-(5'-Phosphoribosyl)-5-amino-4-imidazolecarboxamide <=> 5-Amino-4-imidazolecarboxyamide. 1-(5'-Phosphoribosyl)-5-amino-4-imidazolecarboxamide + Diphosphate <=> 5-Amino-4-imidazolecarboxyamide + 5-Phospho-alpha-D-ribose 1-diphosphate (R04378, EC 2.4.2.7). Catalysed by adenine phosphoribosyltransferase: apt (Lokiarch_18020).
* dAMP <=> dADP. ATP + dAMP <=> ADP + dADP (R01547, EC 2.7.4.3). Catalysed by adenylate kinase: adk; adenylate kinase: cmk_2, cmk_3.
* AMP <=> Adenine. AMP + Diphosphate <=> Adenine + 5-Phospho-alpha-D-ribose 1-diphosphate (R00190, EC 2.4.2.7). Catalysed by adenine phosphoribosyltransferase: apt.
* Inosine <=> IMP. ATP + Inosine <=> ADP + IMP (R01131, EC 2.7.1.73). Catalysed by nucleoside kinase: Lokiarch_18030.
* Carbamoyl phosphate => HCO3- + Ammonia. ATP + Ammonia + HCO3- <=> ADP + Carbamoyl phosphate + H2O (R00150, EC 2.7.2.2). Catalysed by carbamate kinase: cpkA (Lokiarch_11520).
* ATP => 3',5'-Cyclic AMP. ATP <=> 3',5'-Cyclic AMP + Diphosphate (R00089, EC 4.6.1.1). Catalysed by adenylate cyclase, class 2: Lokiarch_37420.
* ATP => dATP. dATP + Thioredoxin disulfide + H2O <=> ATP + Thioredoxin (R02014, EC 1.17.4.2). Catalysed by ribonucleotide reductase, class II: rtpR_2 (Lokiarch_49710); ribonucleoside-triphosphate reductase (thioredoxin): rtpR_1 (Lokiarch_02190).
* ATP => dATP. ATP + Formate <=> dATP + CO2 + H2O (R11634, EC 1.1.98.6). Catalysed by ribonucleoside-triphosphate reductase (formate): nrdD_1 (Lokiarch_04120), Lokiarch_05230, Lokiarch_36540, nrdD_2 (Lokiarch_53150).
* GMP <=> Guanosine. ATP + Guanosine <=> ADP + GMP (R01228, EC 2.7.1.73). Catalysed by nucleoside kinase: Lokiarch_18030.
* dGTP => dGMP. dGTP + H2O <=> dGMP + Diphosphate (R01855, EC 3.6.1.-). Catalysed by XTP/dITP diphosphohydrolase: Lokiarch_02970.
* N6-Succino-2-amino-2'-deoxyadenylate => dZMP. N6-Succino-2-amino-2'-deoxyadenylate <=> dZMP + Fumarate (R12851, EC 4.3.2.2). Catalysed by adenylosuccinate lyase: purB.
* dGTP => Deoxyguanosine. dGTP + H2O <=> Deoxyguanosine + Triphosphate (R01856, EC 3.1.5.1). Catalysed by dGTPase: Lokiarch_12600, dgt (Lokiarch_17520).
* Guanosine 3',5'-bis(diphosphate) <=> GDP. Guanosine 3',5'-bis(diphosphate) + H2O <=> GDP + Diphosphate (R00336, EC 3.1.7.2). Catalysed by guanosine-3',5'-bis(diphosphate) 3'-pyrophosphohydrolase: spoT (Lokiarch_47160).
* GTP => 3',5'-Cyclic GMP. GTP <=> 3',5'-Cyclic GMP + Diphosphate (R00434, EC 4.6.1.1). Catalysed by adenylate cyclase, class 2: Lokiarch_37420.
* GTP => dGTP. dGTP + Thioredoxin disulfide + H2O <=> GTP + Thioredoxin (R02020, EC 1.17.4.2). Catalysed by ribonucleotide reductase, class II: rtpR_2; ribonucleoside-triphosphate reductase (thioredoxin): rtpR_1.
* GTP => dGTP. GTP + Formate <=> dGTP + CO2 + H2O (R11633, EC 1.1.98.6). Catalysed by ribonucleoside-triphosphate reductase (formate): nrdD_1, Lokiarch_05230, Lokiarch_36540, nrdD_2.
* ITP => IMP. ITP + H2O <=> IMP + Diphosphate (R00720, EC 3.6.1.66). Catalysed by XTP/dITP diphosphohydrolase: Lokiarch_02970.
* alpha-D-Ribose 1-phosphate <=> D-Ribose 5-phosphate (R01057, EC 5.4.2.2). Catalysed by phosphomannomutase / phosphoglucomutase: glmM_2 (Lokiarch_24240).
* XTP => Xanthosine 5'-phosphate. XTP + H2O <=> Xanthosine 5'-phosphate + Diphosphate (R02720, EC 3.6.1.66). Catalysed by XTP/dITP diphosphohydrolase: Lokiarch_02970.
* dITP => 2'-Deoxyinosine 5'-phosphate. dITP + H2O <=> 2'-Deoxyinosine 5'-phosphate + Diphosphate (R03531, EC 3.6.1.66). Catalysed by XTP/dITP diphosphohydrolase: Lokiarch_02970.
* Sulfate => Adenylyl sulfate. ATP + Sulfate <=> Diphosphate + Adenylyl sulfate (R00529, EC 2.7.7.4). Catalysed by sulfate adenylyltransferase: sat_1 (Lokiarch_12740), sat_2 (Lokiarch_30010).

Name of this pathway: Purine metabolism - Candidatus Lokiarchaeum sp. GC14_75
KEGG pathway loki00230
Class: Metabolism > Nucleotide metabolism

Modules complete in this genome
* PRPP biosynthesis, ribose-5P => PRPP (M00005)
